Protein modification > dephosphorylation > serine/threonine protein phosphatase superfamily > PPP Fe-Zn-dependent phosphatase families > PP2A phosphatase complexes > A-type scaffold component
Cyanidioschyzon merolae, MapMan bin assignment (Mercator4 X4, Ensembl Plants 39)

Identifier: 18.10.1.1.2.1
Parent bin: Protein modification > dephosphorylation > serine/threonine protein phosphatase superfamily > PPP Fe-Zn-dependent phosphatase families > PP2A phosphatase complexes

Genes assigned to this bin (1):
- CYME_CMD050C (protein phosphatase 2 regulatory subunit A)
